L-tyrosine biosynthesis II in Scytosiphon promiscuus
Subsystem of 16bestgem Scytosiphon promiscuus MALE, a genome-scale metabolic model of Scytosiphon promiscuus. It holds 4 reactions and 3 genes.

- chorismate ⇌ prephenate in the cytosol. Chorismate pyruvatemutase, encoded by S_promiscuus_M_contig2_5242_1.
- L-arogenate + oxaloacetate ⇌ prephenate + L-aspartate in the cytosol. L-Aspartate:2-oxoglutarate aminotransferase, encoded by (S_promiscuus_M_contig25_7269_1) or (S_promiscuus_M_contig13_2189_1).
- L-arogenate + 2-oxoglutarate ⇌ prephenate + L-glutamate in the cytosol. L-arogenate:2-oxoglutarate aminotransferase, encoded by (S_promiscuus_M_contig25_7269_1) or (S_promiscuus_M_contig13_2189_1).
- L-arogenate + NADP+ → L-tyrosine + CO2 + NADPH in the cytosol. L-arogenate:NAD+ oxidoreductase, encoded by S_promiscuus_M_contig13_2189_1.